evm_27.TU.AmTr_v1.0_scaffold00022.261 targets
Amborella trichopoda, PlantRegMap

Method: promoter scan with the factor's binding motif, no further support

Genes with the motif in their promoter (172):
evm_27.TU.AmTr_v1.0_scaffold00033.200, evm_27.TU.AmTr_v1.0_scaffold00001.441, evm_27.TU.AmTr_v1.0_scaffold00025.146, evm_27.TU.AmTr_v1.0_scaffold00024.97, evm_27.TU.AmTr_v1.0_scaffold00121.19, evm_27.TU.AmTr_v1.0_scaffold00024.114, evm_27.TU.AmTr_v1.0_scaffold05592.2, evm_27.TU.AmTr_v1.0_scaffold00026.103, evm_27.TU.AmTr_v1.0_scaffold00086.104, evm_27.TU.AmTr_v1.0_scaffold00116.25, evm_27.TU.AmTr_v1.0_scaffold00069.145, evm_27.TU.AmTr_v1.0_scaffold02929.1, evm_27.TU.AmTr_v1.0_scaffold00021.293, evm_27.TU.AmTr_v1.0_scaffold03109.1, evm_27.TU.AmTr_v1.0_scaffold00017.58, evm_27.TU.AmTr_v1.0_scaffold00010.194, evm_27.TU.AmTr_v1.0_scaffold00043.27, evm_27.TU.AmTr_v1.0_scaffold00047.56, evm_27.TU.AmTr_v1.0_scaffold00008.106, evm_27.TU.AmTr_v1.0_scaffold00453.1, evm_27.TU.AmTr_v1.0_scaffold00099.35, evm_27.TU.AmTr_v1.0_scaffold00031.112, evm_27.TU.AmTr_v1.0_scaffold00021.175, evm_27.TU.AmTr_v1.0_scaffold00085.57, evm_27.TU.AmTr_v1.0_scaffold00130.52,
evm_27.TU.AmTr_v1.0_scaffold00105.21, evm_27.TU.AmTr_v1.0_scaffold00024.79, evm_27.TU.AmTr_v1.0_scaffold00045.193, evm_27.TU.AmTr_v1.0_scaffold00008.41, evm_27.TU.AmTr_v1.0_scaffold00005.254, evm_27.TU.AmTr_v1.0_scaffold00002.429, evm_27.TU.AmTr_v1.0_scaffold00157.22, evm_27.TU.AmTr_v1.0_scaffold00022.247, evm_27.TU.AmTr_v1.0_scaffold00048.184, evm_27.TU.AmTr_v1.0_scaffold00104.61, evm_27.TU.AmTr_v1.0_scaffold00016.202, evm_27.TU.AmTr_v1.0_scaffold00068.105, evm_27.TU.AmTr_v1.0_scaffold00034.58, evm_27.TU.AmTr_v1.0_scaffold00133.16, evm_27.TU.AmTr_v1.0_scaffold00072.2, evm_27.TU.AmTr_v1.0_scaffold00047.42, evm_27.TU.AmTr_v1.0_scaffold00012.133, evm_27.TU.AmTr_v1.0_scaffold00001.176, evm_27.TU.AmTr_v1.0_scaffold00106.122, evm_27.TU.AmTr_v1.0_scaffold00027.17, evm_27.TU.AmTr_v1.0_scaffold00074.82, evm_27.TU.AmTr_v1.0_scaffold00112.2, evm_27.TU.AmTr_v1.0_scaffold00010.270, evm_27.TU.AmTr_v1.0_scaffold00045.126, evm_27.TU.AmTr_v1.0_scaffold00109.109,
evm_27.TU.AmTr_v1.0_scaffold00165.34, evm_27.TU.AmTr_v1.0_scaffold00003.126, evm_27.TU.AmTr_v1.0_scaffold00151.24, evm_27.TU.AmTr_v1.0_scaffold00047.15, evm_27.TU.AmTr_v1.0_scaffold00093.29, evm_27.TU.AmTr_v1.0_scaffold03255.1, evm_27.TU.AmTr_v1.0_scaffold00088.63, evm_27.TU.AmTr_v1.0_scaffold00174.20, evm_27.TU.AmTr_v1.0_scaffold00109.5, evm_27.TU.AmTr_v1.0_scaffold00030.123, evm_27.TU.AmTr_v1.0_scaffold01449.1, evm_27.TU.AmTr_v1.0_scaffold00060.101, evm_27.TU.AmTr_v1.0_scaffold00129.95, evm_27.TU.AmTr_v1.0_scaffold00178.9, evm_27.TU.AmTr_v1.0_scaffold00058.95, evm_27.TU.AmTr_v1.0_scaffold00024.89, evm_27.TU.AmTr_v1.0_scaffold00047.117, evm_27.TU.AmTr_v1.0_scaffold00111.83, evm_27.TU.AmTr_v1.0_scaffold00086.45, evm_27.TU.AmTr_v1.0_scaffold00057.223, evm_27.TU.AmTr_v1.0_scaffold00072.71, evm_27.TU.AmTr_v1.0_scaffold00074.81, evm_27.TU.AmTr_v1.0_scaffold00151.23, evm_27.TU.AmTr_v1.0_scaffold00146.59, evm_27.TU.AmTr_v1.0_scaffold00161.4,
evm_27.TU.AmTr_v1.0_scaffold00007.199, evm_27.TU.AmTr_v1.0_scaffold00022.285, evm_27.TU.AmTr_v1.0_scaffold00039.109, evm_27.TU.AmTr_v1.0_scaffold00002.13, evm_27.TU.AmTr_v1.0_scaffold00008.124, evm_27.TU.AmTr_v1.0_scaffold00057.254, evm_27.TU.AmTr_v1.0_scaffold00077.103, evm_27.TU.AmTr_v1.0_scaffold00081.76, evm_27.TU.AmTr_v1.0_scaffold00027.108, evm_27.TU.AmTr_v1.0_scaffold00024.100, evm_27.TU.AmTr_v1.0_scaffold00024.324, evm_27.TU.AmTr_v1.0_scaffold00080.73, evm_27.TU.AmTr_v1.0_scaffold00105.79, evm_27.TU.AmTr_v1.0_scaffold00126.57, evm_27.TU.AmTr_v1.0_scaffold00081.42, evm_27.TU.AmTr_v1.0_scaffold00132.4, evm_27.TU.AmTr_v1.0_scaffold01234.1, evm_27.TU.AmTr_v1.0_scaffold00151.22, evm_27.TU.AmTr_v1.0_scaffold01058.1, evm_27.TU.AmTr_v1.0_scaffold00024.78, evm_27.TU.AmTr_v1.0_scaffold00003.134, evm_27.TU.AmTr_v1.0_scaffold00104.63, evm_27.TU.AmTr_v1.0_scaffold00068.167, evm_27.TU.AmTr_v1.0_scaffold00060.94, evm_27.TU.AmTr_v1.0_scaffold00006.105,
evm_27.TU.AmTr_v1.0_scaffold00007.375, evm_27.TU.AmTr_v1.0_scaffold00077.84, evm_27.TU.AmTr_v1.0_scaffold00159.16, evm_27.TU.AmTr_v1.0_scaffold00008.112, evm_27.TU.AmTr_v1.0_scaffold00059.83, evm_27.TU.AmTr_v1.0_scaffold00048.63, evm_27.TU.AmTr_v1.0_scaffold00097.43, evm_27.TU.AmTr_v1.0_scaffold00005.207, evm_27.TU.AmTr_v1.0_scaffold00086.87, evm_27.TU.AmTr_v1.0_scaffold00048.116, evm_27.TU.AmTr_v1.0_scaffold00008.105, evm_27.TU.AmTr_v1.0_scaffold00010.141, evm_27.TU.AmTr_v1.0_scaffold00007.337, evm_27.TU.AmTr_v1.0_scaffold00060.102, evm_27.TU.AmTr_v1.0_scaffold00003.349, evm_27.TU.AmTr_v1.0_scaffold00088.68, evm_27.TU.AmTr_v1.0_scaffold00001.368, evm_27.TU.AmTr_v1.0_scaffold00040.85, evm_27.TU.AmTr_v1.0_scaffold00002.319, evm_27.TU.AmTr_v1.0_scaffold00041.278, evm_27.TU.AmTr_v1.0_scaffold00104.24, evm_27.TU.AmTr_v1.0_scaffold00014.4, evm_27.TU.AmTr_v1.0_scaffold00062.36, evm_27.TU.AmTr_v1.0_scaffold00097.54, evm_27.TU.AmTr_v1.0_scaffold00010.171,
evm_27.TU.AmTr_v1.0_scaffold00136.14, evm_27.TU.AmTr_v1.0_scaffold00004.71, evm_27.TU.AmTr_v1.0_scaffold00173.7, evm_27.TU.AmTr_v1.0_scaffold00173.3, evm_27.TU.AmTr_v1.0_scaffold00049.79, evm_27.TU.AmTr_v1.0_scaffold00032.16, evm_27.TU.AmTr_v1.0_scaffold00062.154, evm_27.TU.AmTr_v1.0_scaffold00060.46, evm_27.TU.AmTr_v1.0_scaffold00001.556, evm_27.TU.AmTr_v1.0_scaffold00599.1, evm_27.TU.AmTr_v1.0_scaffold00176.32, evm_27.TU.AmTr_v1.0_scaffold00003.451, evm_27.TU.AmTr_v1.0_scaffold00052.35, evm_27.TU.AmTr_v1.0_scaffold00069.28, evm_27.TU.AmTr_v1.0_scaffold00197.1, evm_27.TU.AmTr_v1.0_scaffold00165.49, evm_27.TU.AmTr_v1.0_scaffold00021.174, evm_27.TU.AmTr_v1.0_scaffold00006.104, evm_27.TU.AmTr_v1.0_scaffold00119.78, evm_27.TU.AmTr_v1.0_scaffold00111.71, evm_27.TU.AmTr_v1.0_scaffold00017.138, evm_27.TU.AmTr_v1.0_scaffold00138.7, evm_27.TU.AmTr_v1.0_scaffold00023.95, evm_27.TU.AmTr_v1.0_scaffold00009.276, evm_27.TU.AmTr_v1.0_scaffold00168.9,
evm_27.TU.AmTr_v1.0_scaffold00002.54, evm_27.TU.AmTr_v1.0_scaffold00047.179, evm_27.TU.AmTr_v1.0_scaffold00010.317, evm_27.TU.AmTr_v1.0_scaffold00159.15, evm_27.TU.AmTr_v1.0_scaffold00053.128, evm_27.TU.AmTr_v1.0_scaffold00007.332, evm_27.TU.AmTr_v1.0_scaffold00036.46, evm_27.TU.AmTr_v1.0_scaffold00129.88, evm_27.TU.AmTr_v1.0_scaffold00021.130, evm_27.TU.AmTr_v1.0_scaffold02486.1, evm_27.TU.AmTr_v1.0_scaffold00109.53, evm_27.TU.AmTr_v1.0_scaffold00144.48, evm_27.TU.AmTr_v1.0_scaffold00001.405, evm_27.TU.AmTr_v1.0_scaffold00122.78, evm_27.TU.AmTr_v1.0_scaffold00099.117, evm_27.TU.AmTr_v1.0_scaffold00078.128, evm_27.TU.AmTr_v1.0_scaffold00153.39, evm_27.TU.AmTr_v1.0_scaffold00080.44, evm_27.TU.AmTr_v1.0_scaffold00122.6, evm_27.TU.AmTr_v1.0_scaffold00034.59, evm_27.TU.AmTr_v1.0_scaffold00012.62, evm_27.TU.AmTr_v1.0_scaffold00080.31
